L-histidine biosynthesis in Mesorhizobium wenxiniae

Class: Amino-acid biosynthesis. Proteins placed by automatic annotation (unreviewed entries).

Sub-pathway: L-histidine from 5-phospho-alpha-D-ribose 1-diphosphate
Step 1 of 9: ATP phosphoribosyltransferase (EC 2.4.2.17). Genes: hisG (CIT31_13670, A0A271KH08)
  1-(5-phospho-beta-D-ribosyl)-ATP + diphosphate = 5-phospho-alpha-D-ribose 1-diphosphate + ATP [RHEA:18473]
Step 2 of 9: phosphoribosyl-ATP diphosphatase (EC 3.6.1.31). Genes: hisE (CIT31_03465, A0A271KLT4)
  1-(5-phospho-beta-D-ribosyl)-ATP + H2O = 1-(5-phospho-beta-D-ribosyl)-5'-AMP + diphosphate + H(+) [RHEA:22828]
Step 3 of 9: phosphoribosyl-AMP cyclohydrolase (EC 3.5.4.19); phosphoribosyl-ATP diphosphatase (EC 3.6.1.31). Genes: hisI (CIT31_23170, A0A271KC72)
  1-(5-phospho-beta-D-ribosyl)-5'-AMP + H2O = 1-(5-phospho-beta-D-ribosyl)-5-[(5-phospho-beta-D-ribosylamino)methylideneamino]imidazole-4-carboxamide [RHEA:20049]
  1-(5-phospho-beta-D-ribosyl)-ATP + H2O = 1-(5-phospho-beta-D-ribosyl)-5'-AMP + diphosphate + H(+) [RHEA:22828]
Step 4 of 9: 1-(5-phosphoribosyl)-5-[(5-phosphoribosylamino)methylideneamino]imidazole-4-carboxamide isomerase (EC 5.3.1.16). Genes: hisA (CIT31_03480, A0A271KLR1)
  1-(5-phospho-beta-D-ribosyl)-5-[(5-phospho-beta-D-ribosylamino)methylideneamino]imidazole-4-carboxamide = 5-[(5-phospho-1-deoxy-D-ribulos-1-ylimino)methylamino]-1-(5-phospho-beta-D-ribosyl)imidazole-4-carboxamide [RHEA:15469]
Step 5 of 9: imidazole glycerol-phosphate synthase (EC 4.3.2.10). Genes: hisF (CIT31_03470, A0A271KP44)
  5-[(5-phospho-1-deoxy-D-ribulos-1-ylimino)methylamino]-1-(5-phospho-beta-D-ribosyl)imidazole-4-carboxamide + L-glutamine = D-erythro-1-(imidazol-4-yl)glycerol 3-phosphate + 5-amino-1-(5-phospho-beta-D-ribosyl)imidazole-4-carboxamide + L-glutamate + H(+) [RHEA:24793]
Step 5 of 9: imidazole glycerol-phosphate synthase (EC 4.3.2.10); glutaminase (EC 3.5.1.2). Genes: hisH (CIT31_03490, A0A271KLW9)
  5-[(5-phospho-1-deoxy-D-ribulos-1-ylimino)methylamino]-1-(5-phospho-beta-D-ribosyl)imidazole-4-carboxamide + L-glutamine = D-erythro-1-(imidazol-4-yl)glycerol 3-phosphate + 5-amino-1-(5-phospho-beta-D-ribosyl)imidazole-4-carboxamide + L-glutamate + H(+) [RHEA:24793]
  L-glutamine + H2O = L-glutamate + NH4(+) [RHEA:15889]
Step 6 of 9: imidazoleglycerol-phosphate dehydratase (EC 4.2.1.19). Genes: hisB (CIT31_03500, A0A271KP41)
  D-erythro-1-(imidazol-4-yl)glycerol 3-phosphate = 3-(imidazol-4-yl)-2-oxopropyl phosphate + H2O [RHEA:11040]
Step 7 of 9: histidinol-phosphate transaminase (EC 2.6.1.9). Genes: hisC (CIT31_05665, A0A271KLA1), hisC (CIT31_01185, A0A271KP99)
  L-histidinol phosphate + 2-oxoglutarate = 3-(imidazol-4-yl)-2-oxopropyl phosphate + L-glutamate [RHEA:23744]
Step 8 of 9: histidinol-phosphatase (EC 3.1.3.15). Genes: hisN (CIT31_01950, A0A271KQE0)
  L-histidinol phosphate + H2O = L-histidinol + phosphate [RHEA:14465]
Step 9 of 9: histidinol dehydrogenase (EC 1.1.1.23). Genes: hisD (CIT31_14300, A0A271KHC4)
  L-histidinol + 2 NAD(+) + H2O = L-histidine + 2 NADH + 3 H(+) [RHEA:20641]

Not placed at a step:
Other members. Genes: hisZ (CIT31_13675, A0A271KH79)
